AGORA2 Eubacterium limosum DSM 20543: Pyrimidine synthesis
Organism: Eubacterium limosum DSM 20543
10 reactions and 16 genes.

reaction | equation | compartment | EC | gene rule | PMID
CBPS: Carbamoyl-Phosphate Synthase (Glutamine-Hydrolysing) | 2 ATP + L-glutamine + Water + Bicarbonate → 2 ADP + Carbamoyl phosphate + L-glutamate + 2 proton + hydrogenphosphate | cytosol | 6.3.5.5 | carB [B2M23_RS07110] and carA [B2M23_RS07105] | -
ASPCT: aspartate carbamoyltransferase | L-aspartate + Carbamoyl phosphate → N-Carbamoyl-L-aspartate + proton + hydrogenphosphate | cytosol | 2.1.3.2 | pyrB [B2M23_RS05765] or B2M23_RS05770 | -
DHORTS: Dihydroorotase | (S)-dihydroorotate + Water ⇌ N-Carbamoyl-L-aspartate + proton | cytosol | 3.5.2.3 | B2M23_RS05775 | -
CTPS2: CTP Synthase (Glutamine) | ATP + L-glutamine + Water + UTP → ADP + CTP + L-glutamate + 2 proton + hydrogenphosphate | cytosol | 6.3.4.2 | B2M23_RS06030 | -
DHORD2: dihydoorotic acid dehydrogenase (quinone8) | (S)-dihydroorotate + Ubiquinone-8 → Orotate + Ubiquinol-8 | cytosol | 1.3.5.2 | B2M23_RS05785 and B2M23_RS05790 | -
OROTPT: Orotidine-5-phosphate pyrophosphate phosphoribosyltransferase | Orotate + 5-Phospho-alpha-D-ribose 1-diphosphate → Orotidine 5-phosphate + Diphosphate | cytosol | 2.4.2.10 | pyrE [B2M23_RS12470] | -
OMPDC: Orotidine-5-Phosphate Decarboxylase | proton + Orotidine 5-phosphate → Carbon dioxide + UMP | cytosol | 4.1.1.23 | pyrF [B2M23_RS05780] | -
DHORD5: dihydroorotic acid (menaquinone-8) | (S)-dihydroorotate + Menaquinone 8 → Menaquinol 8 + Orotate | cytosol | 1.3.5.2 | B2M23_RS05790 and B2M23_RS05785 | -
TMDK2: thymidine kinase GTPThymidine | GTP + Thymidine → dTMP + GDP + proton | cytosol | 2.7.1.21 | - | -
YUMPS: yUMP synthetase | alpha-D-Ribose 5-phosphate + uracil ⇌ Water + Pseudouridine 5-phosphate | cytosol | 4.2.1.70 | (truB [B2M23_RS19045] and truA [B2M23_RS06495]) or ((B2M23_RS08700 or B2M23_RS09960) and unknown gene and B2M23_RS19220 and B2M23_RS09785 and unknown genes | -

Genes: pyrB, B2M23_RS05770, carB, carA, B2M23_RS06030, B2M23_RS05785, B2M23_RS05790, B2M23_RS05775, pyrF, pyrE, truB, truA, B2M23_RS08700, B2M23_RS09960, B2M23_RS19220, B2M23_RS09785